Organism: Panicum hallii
Source: MapMan bin assignment (PLAZA 5.0)

Genes assigned to this bin (1):
- Pahal.3G105300

MapMan bin: Amino acid metabolism > biosynthesis > glutamate family > glutamate-derived amino acids > ornithine > N2-acetylornithine aminotransferase
Identifier: 4.1.1.1.1.4
Parent bin: Amino acid metabolism > biosynthesis > glutamate family > glutamate-derived amino acids > ornithine
